L-arginine biosynthesis in Psychrobacillus glaciei

Class: Amino-acid biosynthesis. Proteins placed by automatic annotation (unreviewed entries).

Sub-pathway: N(2)-acetyl-L-ornithine from L-glutamate
Step 1 of 4: amino-acid N-acetyltransferase (EC 2.3.1.1); glutamate N-acetyltransferase (EC 2.3.1.35). Genes: argJ (PB01_03580, A0A5J6SSV8)
  L-glutamate + acetyl-CoA = N-acetyl-L-glutamate + CoA + H(+) [RHEA:24292]
  N(2)-acetyl-L-ornithine + L-glutamate = N-acetyl-L-glutamate + L-ornithine [RHEA:15349]
Step 2 of 4: acetylglutamate kinase (EC 2.7.2.8). Genes: argB (PB01_03585, A0A5J6SJB7)
  N-acetyl-L-glutamate + ATP = N-acetyl-L-glutamyl 5-phosphate + ADP [RHEA:14629]
Step 3 of 4: N-acetyl-gamma-glutamyl-phosphate reductase (EC 1.2.1.38). Genes: argC (PB01_03575, A0A5J6SJ75)
  N-acetyl-L-glutamate 5-semialdehyde + phosphate + NADP(+) = N-acetyl-L-glutamyl 5-phosphate + NADPH + H(+) [RHEA:21588]
Step 4 of 4: acetylornithine transaminase (EC 2.6.1.11). Genes: argD (PB01_03590, A0A5J6SJX4)
  N(2)-acetyl-L-ornithine + 2-oxoglutarate = N-acetyl-L-glutamate 5-semialdehyde + L-glutamate [RHEA:18049]

Sub-pathway: carbamoyl phosphate from bicarbonate
Step 1 of 1: carbamoyl-phosphate synthase (glutamine-hydrolyzing) (EC 6.3.5.5). Genes: carA (PB01_05940, A0A5J6SKF6)
  hydrogencarbonate + L-glutamine + 2 ATP + H2O = carbamoyl phosphate + L-glutamate + 2 ADP + phosphate + 2 H(+) [RHEA:18633]
  L-glutamine + H2O = L-glutamate + NH4(+) [RHEA:15889]
Step 1 of 1: carbamoyl-phosphate synthase (glutamine-hydrolyzing) (EC 6.3.5.5); carbamoyl-phosphate synthase (ammonia) (EC 6.3.4.16). Genes: carB (PB01_05945, A0A5J6SL56)
  hydrogencarbonate + L-glutamine + 2 ATP + H2O = carbamoyl phosphate + L-glutamate + 2 ADP + phosphate + 2 H(+) [RHEA:18633]
  hydrogencarbonate + NH4(+) + 2 ATP = carbamoyl phosphate + 2 ADP + phosphate + 2 H(+) [RHEA:18029]

Sub-pathway: L-arginine from L-ornithine and carbamoyl phosphate
Step 2 of 3: argininosuccinate synthase (EC 6.3.4.5). Genes: argG (PB01_10145, A0A5J6SMJ6)
  L-citrulline + L-aspartate + ATP = 2-(N(omega)-L-arginino)succinate + AMP + diphosphate + H(+) [RHEA:10932]
Step 3 of 3: argininosuccinate lyase (EC 4.3.2.1). Genes: argH (PB01_10140, A0A5J6SMC1)
  2-(N(omega)-L-arginino)succinate = fumarate + L-arginine [RHEA:24020]

Not placed at a step:
Other members. Genes: argR (PB01_11505, A0A5J6SNT7)
